MapMan bin: Protein biosynthesis > translation elongation > eEF2 mRNA-translocation factor activity > regulatory eEF2 diphthamide-modification > diphthamide biosynthesis chaperone (DPH3)
Species: Tarenaya hassleriana
Database: MapMan bin assignment (PLAZA 5.0)
Identifier: 17.5.2.2.3
Parent bin: Protein biosynthesis > translation elongation > eEF2 mRNA-translocation factor activity > regulatory eEF2 diphthamide-modification

Genes assigned to this bin (3):
- THA.LOC104809944
- THA.LOC104810937
- THA.LOC104804369
